L-valine biosynthesis in Ureibacillus endophyticus

Class: Amino-acid biosynthesis. Proteins placed by automatic annotation (unreviewed entries).

Sub-pathway: L-valine from pyruvate
Step 1 of 4: acetolactate synthase (EC 2.2.1.6). Genes: ilvB (D8M03_13950, A0A494YW80), ilvN (D8M03_13955, A0A494YW81)
  2 pyruvate + H(+) = (2S)-2-acetolactate + CO2 [RHEA:25249]
Step 2 of 4: ketol-acid reductoisomerase (NADP(+)) (EC 1.1.1.86); ketol-acid reductoisomerase [NAD(P)(+)] (EC 1.1.1.383). Genes: ilvC (D8M03_13960, A0A494YWI5)
  (2R)-2,3-dihydroxy-3-methylbutanoate + NADP(+) = (2S)-2-acetolactate + NADPH + H(+) [RHEA:22068]
  (2R,3R)-2,3-dihydroxy-3-methylpentanoate + NADP(+) = (S)-2-ethyl-2-hydroxy-3-oxobutanoate + NADPH + H(+) [RHEA:13493]
Step 3 of 4: dihydroxy-acid dehydratase (EC 4.2.1.9). Genes: ilvD (D8M03_13945, A0A494YW67)
  (2R,3R)-2,3-dihydroxy-3-methylpentanoate = (S)-3-methyl-2-oxopentanoate + H2O [RHEA:27694]
  (2R)-2,3-dihydroxy-3-methylbutanoate = 3-methyl-2-oxobutanoate + H2O [RHEA:24809]
Step 4 of 4: branched-chain-amino-acid transaminase (EC 2.6.1.42). Genes: D8M03_05545 (A0A494Z7D3)
  L-valine + 2-oxoglutarate = 3-methyl-2-oxobutanoate + L-glutamate [RHEA:24813]
  L-isoleucine + 2-oxoglutarate = (S)-3-methyl-2-oxopentanoate + L-glutamate [RHEA:24801]
  L-leucine + 2-oxoglutarate = 4-methyl-2-oxopentanoate + L-glutamate [RHEA:18321]
